Folate biosynthesis in Candidatus Purcelliella pentastirinorum OLIH

Genome GCF_003391335.1 (Gammaproteobacteria); 2 of 9 orthologous groups present.

- NIF3, GTP cyclohydrolase II (COG0327; EC 3.5.4.16): C9I82_RS00495 (WP_115955912.1, 249 aa)
- FolA, Dihydrofolate reductase (COG0262; EC 1.5.1.3): C9I82_RS00545 (WP_115955921.1, 169 aa)
Not found in this genome: FolE (COG0302), FolE2 (COG1469), PhoA (COG1785), FolB (COG1539), FolK (COG0801), FolP (COG0294), FolC (COG0285)
